Isoleucine, leucine, valine biosynthesis in Demequina sediminis NBRC 112286

Genome GCF_030296675.1 (Actinomycetota); 10 of 11 orthologous groups present.

- IlvA, Threonine deaminase (COG1171; EC 4.3.1.19): QUE44_RS00830 (WP_286215362.1, 322 aa)
- IlvB, Acetolactate synthase large subunit (COG0028; EC 2.2.1.6): QUE44_RS00960 (WP_286215387.1, 622 aa)
- IlvH, Acetolactate synthase small subunit (COG0440; EC 2.2.1.6): QUE44_RS00965 (WP_286215388.1, 173 aa)
- IlvC, Ketol-acid reductoisomerase (COG0059; EC 1.1.1.86): QUE44_RS00970 (WP_286215389.1, 383 aa)
- IlvD, Dihydroxyacid dehydratase (COG0129; EC 4.2.1.9): QUE44_RS00940 (WP_286215382.1, 565 aa)
- LeuA, Isopropylmalate synthase (COG0119; EC 2.3.3.13): QUE44_RS01250 (WP_286215446.1, 532 aa)
- LeuC, 3-isopropylmalate dehydratase large subunit (COG0065; EC 4.2.1.33): QUE44_RS01430 (WP_286215474.1, 474 aa)
- LeuD, 3-isopropylmalate dehydratase small subunit (COG0066; EC 4.2.1.33): QUE44_RS01435 (WP_286215475.1, 215 aa)
- IlvE, Branched-chain amino acid aminotransferase (COG0115; EC 2.6.1.42): QUE44_RS00980 (WP_286215391.1, 369 aa), QUE44_RS01175 (WP_286215428.1, 379 aa), QUE44_RS03385 (WP_286215865.1, 294 aa), QUE44_RS06135 (WP_286216468.1, 268 aa)
- AspB, Alanine aminotransferase (COG0436; EC 2.6.1.2): QUE44_RS07700 (WP_286213930.1, 395 aa)
Not found in this genome: TyrB (COG1448)
